Amino acid metabolism > degradation > cysteine
Allium sativum, MapMan bin assignment (PLAZA 5.0)

Identifier: 4.2.6
Parent bin: Amino acid metabolism > degradation
Child terms with annotated genes: Amino acid metabolism > degradation > cysteine > mercaptopyruvate sulfurtransferase (1); Amino acid metabolism > degradation > cysteine > sulfur dioxygenase (1)

Amino acid metabolism > degradation > cysteine > mercaptopyruvate sulfurtransferase (1):
- Asa4G04741

Amino acid metabolism > degradation > cysteine > sulfur dioxygenase (1):
- Asa7G00270
